Carbohydrate metabolism > nucleotide sugar biosynthesis > GDP-L-fucose biosynthesis > de novo biosynthesis > GDP-D-mannose 4,6-dehydratase (MUR1)
Hordeum vulgare, MapMan bin assignment (PLAZA 5.0)

Identifier: 3.13.2.1.1
Parent bin: Carbohydrate metabolism > nucleotide sugar biosynthesis > GDP-L-fucose biosynthesis > de novo biosynthesis

Genes assigned to this bin (4):
Horvu_MOREX_1H01G537300, Horvu_MOREX_6H01G138900, Horvu_MOREX_7H01G080100, Horvu_MOREX_7H01G080400
